Organism: Physcomitrium patens
Source: MapMan bin assignment (MapMan store resource 542)

Genes assigned to this bin (2):
- pp3c15_2410v3.1
- pp3c17_8040v3.1

MapMan bin: Protein translocation > peroxisome > importomer translocation system > cargo-receptor system > component Pex7
Identifier: 23.4.1.1.2
Parent bin: Protein translocation > peroxisome > importomer translocation system > cargo-receptor system
